Pathway: Neuroactive ligand signaling - Histoplasma mississippiense
KEGG pathway aje04082
Organism: Histoplasma mississippiense (Eukaryotes > Fungi > Ascomycetes > Eurotiomycetes)
Derived from the reference map by orthology, which does not show that the pathway is active here.
Class: Environmental Information Processing > Signaling molecules and interaction

Neuroactive ligand signaling is a process where receptors and ligands on the cell membrane initiate intracellular signaling pathways. It plays a crucial role in the development of various brain disorders.

## Interactions and regulation (reference wiring, genes placed by orthology)
* Key: -> activation, -| inhibition, => induced expression, =| repressed expression, --- binding, -+- dissociation, ..> indirect effect, -/- lost interaction, ... state change.
* 4-Aminobutanoate is linked to HCAG_03053 [SLC32A] (relation type not given)
* Glycine is linked to HCAG_03053 [SLC32A] (relation type not given)

## Genes
* HCAG_02636: similar to protein kinase C [K02677; EC 2.7.11.13]
* HCAG_00714: serine/threonine-protein kinase PRKX [K04345; EC 2.7.11.11]
* HCAG_03889: cAMP-dependent protein kinase type 2 [K04345; EC 2.7.11.11]
* HCAG_00742: guanine nucleotide-binding protein alpha subunit [K04630]
* HCAG_02608: guanine nucleotide-binding protein beta subunit [K04536]
* HCAG_03053: hypothetical protein [K15015]
